Organism: Actinidia chinensis
Source: MapMan bin assignment (PLAZA 5.0)

Genes assigned to this bin (1):
- Actinidia16599

MapMan bin: RNA processing > organelle machinery > RNA modification > A-to-I RNA editing > chloroplast-tRNA adenosine deaminase
Identifier: 16.11.3.4.1
Parent bin: RNA processing > organelle machinery > RNA modification > A-to-I RNA editing
